Organism: Calamus simplicifolius
Source: MapMan bin assignment (PLAZA 5.0)

Genes assigned to this bin (6):
CALSI_Maker00016179, CALSI_Maker00035723, CALSI_Maker00011923, CALSI_Maker00032598, CALSI_Maker00001442, CALSI_Maker00038671

MapMan bin: Protein modification > phosphorylation > TKL protein kinase superfamily > protein kinase (LRR-I)
Identifier: 18.4.1.1
Parent bin: Protein modification > phosphorylation > TKL protein kinase superfamily
